Carbon fixation pathways in prokaryotes in Rickettsia slovaca (strain 13-B)
Subsystem of Path2Models BMID000000140482, a genome-scale metabolic model of Rickettsia slovaca (strain 13-B). It holds 19 reactions and 26 genes.
The model assigns no subsystems; reactions are grouped by the KEGG pathway of their KEGG reaction, so a group may be only a fragment of its pathway. Arrows are two-way because the pipeline did not curate directions.

1. Succinate:CoA ligase (ADP-forming) (MNXR4958_i), EC 6.2.1.4, 6.2.1.5
   ADP + phosphate + succinyl-CoA(5-) ⇌ CoA + succinate(2-) + ATP  (intracellular)
   Genes: sucD [Rsl_695] or sucC [Rsl_696]
   KEGG R00405

2. Succinate:(acceptor) oxidoreductase (MNXR55430_i), EC 1.3.5.1, 1.3.99.1
   H(+) + succinate(2-) + FAD ⇌ H(+) + FADH2 + fumarate(2-)  (intracellular)
   Genes: sdhC [Rsl_203] or sdhD [Rsl_204] or sdhA [Rsl_205] or RSL_RS00375 [Rsl_88]
   KEGG R00408

3. (S)-malate hydro-lyase (fumarate-forming) (MNXR2338_i), EC 4.2.1.2
   H2O + fumarate(2-) ⇌ (S)-malate  (intracellular)
   Genes: fumC [Rsl_1168] or MetaCyc_GJCO_993_MONOMER
   KEGG R01082

4. (S)-malate:NAD+ oxidoreductase (MNXR3464_i), EC 1.1.1.299, 1.1.1.37, 1.1.1.38
   H(+) + NADH(2-) + oxaloacetate ⇌ NAD(+) + (S)-malate  (intracellular)
   Genes: mdh [Rsl_608]
   KEGG R00342

5. succinyl-CoA:malate CoA-transferase (MNXR14596_i), EC 2.8.3.-
   succinyl-CoA(5-) + (S)-malate ⇌ (S)-malyl-CoA + succinate(2-)  (intracellular)
   Genes: sucD [Rsl_695] or sucC [Rsl_696]
   KEGG R00406

6. 5-methyltetrahydrofolate:NAD+ oxidoreductase (MNXR3644_i), EC 1.5.1.20
   H(+) + NADH(2-) + (6R)-5,10-methylenetetrahydrofolate ⇌ 5-methyltetrahydrofolate(2-) + NAD(+)  (intracellular)
   KEGG R07168

7. isocitrate hydro-lyase (cis-aconitate-forming) (MNXR30609_i), EC 4.2.1.3
   H2O + cis-aconitate(3-) ⇌ isocitrate(3-)  (intracellular)
   Genes: acnA [Rsl_1406]
   KEGG R01900

8. Isocitrate:NADP+ oxidoreductase (decarboxylating) (MNXR31729_i), EC 1.1.1.42
   CO(2) + 2-oxoglutarate + NADPH ⇌ NADP(+) + isocitrate(3-)  (intracellular)
   Genes: RSL_RS01845 [Rsl_416]
   KEGG R00267

9. 5,10-methylenetetrahydrofolate:NADP+ oxidoreductase (MNXR3642_i), EC 1.5.1.5
   (6R)-5,10-methylenetetrahydrofolate + NADP(+) ⇌ (6R)-5,10-methenyltetrahydrofolate + NADPH  (intracellular)
   Genes: folD [Rsl_740] or MetaCyc_GJCO_635_MONOMER
   KEGG R01220

10. 5,10-Methenyltetrahydrofolate 5-hydrolase (decyclizing) (MNXR3641_i), EC 3.5.4.9, 6.3.4.3
   H2O + (6R)-5,10-methenyltetrahydrofolate ⇌ H(+) + 10-formyltetrahydrofolate(2-)  (intracellular)
   Genes: folD [Rsl_740] or MetaCyc_GJCO_635_MONOMER
   KEGG R01655

11. Formate:tetrahydrofolate ligase (ADP-forming) (MNXR2319_i), EC 3.5.4.9, 6.3.4.3
   ATP + formate + (6S)-5,6,7,8-tetrahydrofolate ⇌ 10-formyltetrahydrofolate(2-) + ADP + phosphate  (intracellular)
   Genes: MetaCyc_GJCO_635_MONOMER
   KEGG R00943

12. citrate hydro-lyase (cis-aconitate-forming) (MNXR443_i), EC 4.2.1.3, 4.2.1.4
   H2O + cis-aconitate(3-) ⇌ citrate  (intracellular)
   Genes: acnA [Rsl_1406] or MetaCyc_GJCO_1192_MONOMER
   KEGG R01325

13. acetyl-CoA:oxaloacetate C-acetyltransferase [(pro-S)-carboxymethyl-forming, ADP-phosphorylating] (MNXR389_i), EC 2.3.3.8, 4.1.3.6
   CoA + citrate + ATP ⇌ acetyl-CoA(4-) + oxaloacetate + ADP + phosphate  (intracellular)
   Genes: RSL_RS06685 [Rsl_1491]
   KEGG R00352

14. Acetyl-CoA:acetyl-CoA C-acetyltransferase (MNXR341_i), EC 2.3.1.16, 2.3.1.9
   CoA + acetoacetyl-CoA(4-) ⇌ 2 acetyl-CoA(4-)  (intracellular)
   Genes: RSL_RS05825 [Rsl_1306]
   KEGG R00238

15. pyruvate:ferredoxin 2-oxidoreductase (CoA-acetylating) (MNXR56605_i), EC 1.2.7.-, 1.2.7.1
   H(+) + CO(2) + reduced ferredoxin + acetyl-CoA(4-) ⇌ CoA + oxidized ferredoxin + pyruvate  (intracellular)
   Genes: lpdA [Rsl_1414] or pdhA [Rsl_408] or RSL_RS01820 [Rsl_410] or RSL_RS03580 [Rsl_808] or lpdA [Rsl_888]
   KEGG R01196

16. 2-oxoglutarate:ferredoxin oxidoreductase (decarboxylating) (MNXR3972_i), EC 1.2.7.3
   2 H(+) + CO(2) + 2 reduced ferredoxin + succinyl-CoA(5-) ⇌ CoA + 2 oxidized ferredoxin + 2-oxoglutarate  (intracellular)
   Genes: lpdA [Rsl_1414] or odhB [Rsl_271] or RSL_RS01215 [Rsl_272] or lpdA [Rsl_888]
   KEGG R01197

17. ATP:pyruvate,phosphate phosphotransferase (MNXR4389_i), EC 2.7.9.1
   pyruvate + ATP + phosphate ⇌ H(+) + diphosphate(3-) + AMP + phosphoenolpyruvate  (intracellular)
   Genes: ppdK [Rsl_787] or MetaCyc_GJCO_672_MONOMER
   KEGG R00206

18. ATP:pyruvate,water phosphotransferase (MNXR4414_i), EC 2.7.9.2
   H2O + pyruvate + ATP ⇌ 2 H(+) + AMP + phosphoenolpyruvate + phosphate  (intracellular)
   Genes: MetaCyc_GJCO_672_MONOMER
   KEGG R00199

19. Propanoyl-CoA:carbon-dioxide ligase (ADP-forming) (MNXR4384_i), EC 6.4.1.3
   H(+) + (S)-methylmalonyl-CoA(5-) + ADP + phosphate ⇌ ATP + bicarbonate + propionyl-CoA(4-)  (intracellular)
   Genes: RSL_RS04925 [Rsl_1106] or RSL_RS04930 [Rsl_1107]
   KEGG R01859

Genes: sucD, sucC, fumC, MetaCyc_GJCO_993_MONOMER, acnA, MetaCyc_GJCO_1192_MONOMER, mdh, RSL_RS05825, RSL_RS04925, RSL_RS04930, RSL_RS01845, ppdK, MetaCyc_GJCO_672_MONOMER, sdhC, sdhD, sdhA, RSL_RS00375, folD, MetaCyc_GJCO_635_MONOMER, lpdA, pdhA, RSL_RS01820, RSL_RS03580, RSL_RS06685, odhB, RSL_RS01215